EMBL GEMs Sulfurovum lithotrophicum ATCC BAA 797: Riboflavin metabolism
Organism: Sulfurovum lithotrophicum ATCC BAA 797
3 reactions and 3 genes.
The model file names no subsystems; reactions are grouped by the subsystem or pathway that their identifiers have in BiGG, VMH, KEGG or MetaCyc, so a group may be only a fragment of its pathway.

reaction | equation | compartment | EC | gene rule | PMID
ACP1 FMN | FMN + H2O -> Phosphate + Riboflavin | cytosol | 3.1.3.2 | WP_046551172.1 | -
GTP cyclohydrolase II | GTP + 3 H2O -> Formate + 2 H+ + Diphosphate + 2 5 Diamino 6 hydroxy 4 5 phosphoribosylamino pyrimidine | cytosol | - | WP_046550363.1 | -
Diaminohydroxyphosphoribosylaminopyrimidine deaminase | H+ + H2O + 2 5 Diamino 6 hydroxy 4 5 phosphoribosylamino pyrimidine -> 5-Amino-6-(5'-phosphoribosylamino)uracil + Ammonium | cytosol | - | WP_046550428.1 | -